XMP biosynthesis via de novo pathway in Chaetorhynchus papuensis

Class: Purine metabolism. Proteins placed by automatic annotation (unreviewed entries).

Sub-pathway: XMP from IMP
Step 1 of 1: IMP dehydrogenase (EC 1.1.1.205). Genes: Impdh2 (CHAPAP_R05682, A0A7K8JCS5)
  IMP + NAD(+) + H2O = XMP + NADH + H(+) [RHEA:11708]
